Organism: Candidatus Hamiltonella defensa 5AT (Acyrthosiphon pisum). Proteins placed by automatic annotation (unreviewed entries).

Member: apolipoprotein N-acyltransferase (EC 2.3.1.269). Genes: lnt (HDEF_0044, C4K8I2)
  N-terminal S-1,2-diacyl-sn-glyceryl-L-cysteinyl-[lipoprotein] + a glycerophospholipid = N-acyl-S-1,2-diacyl-sn-glyceryl-L-cysteinyl-[lipoprotein] + a 2-acyl-sn-glycero-3-phospholipid + H(+) [RHEA:48228]

Pathway: lipoprotein biosynthesis (N-acyl transfer) (protein modification) in Candidatus Hamiltonella defensa 5AT (Acyrthosiphon pisum).
